Path2Models BMID000000141600: Glyoxylate and dicarboxylate metabolism
Organism: Pyrobaculum aerophilum (strain ATCC 51768 / IM2 / DSM 7523 / JCM 9630 / NBRC 100827)
16 reactions and 22 genes.
The model assigns no subsystems; reactions are grouped by the KEGG pathway of their KEGG reaction, so a group may be only a fragment of its pathway. Arrows are two-way because the pipeline did not curate directions.

1. isocitrate hydro-lyase (cis-aconitate-forming) (MNXR30609_i), EC 4.2.1.3
   H2O + cis-aconitate(3-) <=> isocitrate(3-)  (intracellular)
   Genes: acnA [PAE1499]

2. isocitrate glyoxylate-lyase (succinate-forming) (MNXR31733_i), EC 4.1.3.1
   isocitrate(3-) <=> succinate(2-) + glyoxylate  (intracellular)
   Genes: PAE_RS06135 [PAE1872]

3. acetyl-CoA:glyoxylate C-acetyltransferase (thioester-hydrolysing, carboxymethyl-forming) (MNXR3388_i), EC 2.3.3.9, 4.1.3.2
   H2O + acetyl-CoA(4-) + glyoxylate <=> H(+) + CoA + (S)-malate  (intracellular)
   Genes: PAE_RS04195 [PAE1287]

4. (S)-malate:NAD+ oxidoreductase (MNXR3464_i), EC 1.1.1.299, 1.1.1.37, 1.1.1.38
   H(+) + NADH(2-) + oxaloacetate <=> NAD(+) + (S)-malate  (intracellular)
   Genes: mdh [PAE2370]

5. Formate:NAD+ oxidoreductase (MNXR2200_i), EC 1.2.1.2
   formate + NAD(+) <=> NADH(2-) + CO(2)  (intracellular)
   Genes: PAE_RS08885 [PAE2660] or PAE_RS08890 [PAE2661] or PAE_RS08895 [PAE2662]

6. Glycolate:NAD+ oxidoreductase (MNXR2759_i), EC 1.1.1.26, 1.1.1.29, 1.1.1.79
   H(+) + NADH(2-) + glyoxylate <=> glycolate + NAD(+)  (intracellular)
   Genes: PAE_RS04180 [PAE1282] or PAE_RS04185 [PAE1284] or PAE_RS04190 [PAE1286]

7. Glycolate:oxygen 2-oxidoreductase (MNXR2764_i), EC 1.1.3.-, 1.1.3.15
   hydrogen peroxide + glyoxylate <=> glycolate + dioxygen  (intracellular)
   Genes: PAE_RS04180 [PAE1282] or PAE_RS04185 [PAE1284] or PAE_RS04190 [PAE1286]

8. 2-Phosphoglycolate phosphohydrolase (MNXR4193_i), EC 3.1.3.18
   H2O + 2-phosphonatoglycolate(3-) <=> glycolate + phosphate  (intracellular)
   Genes: PAE_RS10400 [PAE3068]

9. glycolate:NADP+ oxidoreductase (MNXR2760_i), EC 1.1.1.26, 1.1.1.79
   H(+) + NADPH + glyoxylate <=> glycolate + NADP(+)  (intracellular)
   Genes: PAE_RS04180 [PAE1282] or PAE_RS04185 [PAE1284] or PAE_RS04190 [PAE1286]

10. glycolate:acceptor 2-oxidoreductase (MNXR56637_i), EC 1.1.99.14
   AH2 + glyoxylate <=> glycolate + an oxidized electron acceptor  (intracellular)
   Genes: PAE_RS04180 [PAE1282] or PAE_RS04185 [PAE1284] or PAE_RS04190 [PAE1286]

11. L-Serine:glyoxylate aminotransferase (MNXR5465_i), EC 2.6.1.45
   L-serine + glyoxylate <=> glycine + 3-hydroxypyruvate  (intracellular)
   Genes: glyA [PAE0798]

12. 5,10-Methylenetetrahydrofolate:glycine hydroxymethyltransferase (MNXR2619_i), EC 2.1.2.1
   (6R)-5,10-methylenetetrahydrofolate + H2O + glycine <=> L-serine + (6S)-5,6,7,8-tetrahydrofolate  (intracellular)
   Genes: glyA [PAE0798]

13. citrate hydro-lyase (cis-aconitate-forming) (MNXR443_i), EC 4.2.1.3, 4.2.1.4
   H2O + cis-aconitate(3-) <=> citrate  (intracellular)
   Genes: acnA [PAE1499]

14. acetyl-CoA:oxaloacetate C-acetyltransferase (thioester-hydrolysing) (MNXR1298_i), EC 2.3.3.1, 2.3.3.3, 4.1.3.7
   H2O + acetyl-CoA(4-) + oxaloacetate <=> H(+) + CoA + citrate  (intracellular)
   Genes: PAE_RS05525 [PAE1689] or PAE_RS12260 [PAE3584] or PAE3585

15. Acetyl-CoA:acetyl-CoA C-acetyltransferase (MNXR341_i), EC 2.3.1.16, 2.3.1.9
   CoA + acetoacetyl-CoA(4-) <=> 2 acetyl-CoA(4-)  (intracellular)
   Genes: PAE_RS03980 [PAE1220] or PAE_RS04515 [PAE1377] or PAE_RS08330 [PAE2486] or PAE_RS08335 [PAE2488] or PAE_RS12525 [PAE3656]

16. L-Glutamate:ammonia ligase (ADP-forming) (MNXR32767_i), EC 6.3.1.2
   H(+) + L-glutamine zwitterion + ADP + phosphate <=> NH4(+) + ATP + L-glutamate  (intracellular)
   Genes: PAE_RS08545 [PAE2556] or PAE_RS11760 [PAE3442]